Galactose metabolism in Methylotenera mobilis JLW8
Subsystem of EMBL GEMs Methylotenera mobilis JLW8, a genome-scale metabolic model of Methylotenera mobilis JLW8. It holds 3 reactions.
The model file names no subsystems; reactions are grouped by the subsystem or pathway that their identifiers have in BiGG, VMH, KEGG or MetaCyc, so a group may be only a fragment of its pathway.

- Alpha-D-Galactose 1-phosphate + H+ + UTP ⇌ Diphosphate + UDPgalactose in the cytosol. Galactose 1 phosphate uridylyltransferase (EC 2.7.7.64), no gene assigned.
- H2O + Tryptophanyl-beta-D-glucuronide → D-Glucuronate + H+ + L-Tryptophan in the cytosol. Beta-glucuronidase (tryptophanyl), no gene assigned.
- L-Tryptophan + UDP-D-glucuronate ⇌ UDP + Tryptophanyl-beta-D-glucuronide in the cytosol. Glucuronosyltransferase (tryptophanyl), no gene assigned.